Pentose phosphate pathway in Pelistega ratti NLN63

Genome GCF_009833965.1 (Betaproteobacteria); 4 of 8 orthologous groups present.

- Rpe, Ribulose-5-phosphate 3-epimerase (COG0036; EC 5.1.3.1): F9B76_RS05385 (WP_159991190.1, 229 aa)
  D-ribulose 5-phosphate = D-xylulose 5-phosphate
- RpiA, Ribose 5-phosphate isomerase A (COG0120; EC 5.3.1.6): F9B76_RS00610 (WP_159990342.1, 233 aa)
  aldehydo-D-ribose 5-phosphate = D-ribulose 5-phosphate
- TktA, Transketolase (COG0021; EC 2.2.1.1): F9B76_RS05095 (WP_159991137.1, 683 aa)
  D-sedoheptulose 7-phosphate + D-glyceraldehyde 3-phosphate = aldehydo-D-ribose 5-phosphate + D-xylulose 5-phosphate
- TalB, Transaldolase (COG0176; EC 2.2.1.2): F9B76_RS04320 (WP_159991001.1, 318 aa)
  D-sedoheptulose 7-phosphate + D-glyceraldehyde 3-phosphate = D-erythrose 4-phosphate + beta-D-fructose 6-phosphate
Not found in this genome: Zwf (COG0364), Pgl (COG0363), Gnd (COG0362), RpiB (COG0698)
